MapMan bin: RNA processing > RNA surveillance > mRNA deadenylation-dependent decay > mRNA decapping complex > regulatory component DCP1
Species: Populus trichocarpa
Database: MapMan bin assignment (PLAZA 5.0)
Identifier: 16.4.2.2.1
Parent bin: RNA processing > RNA surveillance > mRNA deadenylation-dependent decay > mRNA decapping complex

Genes assigned to this bin (3):
- LOC18109444 (mRNA-decapping enzyme-like protein)
- LOC7465252 (mRNA-decapping enzyme-like protein)
- LOC7460081 (mRNA-decapping enzyme-like protein)
